# Photosynthesis > CAM/C4 photosynthesis

Organism: Actinidia chinensis
Source: MapMan bin assignment (PLAZA 5.0)

Photosynthesis > CAM/C4 photosynthesis > phosphoenolpyruvate (PEP) carboxylase activity (11):
Actinidia01847, Actinidia08756, Actinidia12572, Actinidia12573, Actinidia14835, Actinidia18799, Actinidia24364, Actinidia24365, Actinidia28517, Actinidia35213, Actinidia40054

Photosynthesis > CAM/C4 photosynthesis > NAD-dependent malate dehydrogenase (4):
Actinidia01844, Actinidia04445, Actinidia22776, Actinidia39903

Identifier: 1.4
Parent bin: Photosynthesis
Child terms with annotated genes: Photosynthesis > CAM/C4 photosynthesis > phosphoenolpyruvate (PEP) carboxylase activity (11); Photosynthesis > CAM/C4 photosynthesis > NAD-dependent malate dehydrogenase (4)
